Hexose metabolism in Sporolactobacillus laevolacticus DSM 442

Class: Carbohydrate metabolism. Proteins placed by automatic annotation (unreviewed entries).

Member: aldose 1-epimerase (EC 5.1.3.3). Genes: P343_14520 (V6J226)
  alpha-D-glucose = beta-D-glucose [RHEA:10264]
